Flavonoid biosynthesis in Ipomoea nil

Class: Secondary metabolite biosynthesis. Proteins placed by automatic annotation (unreviewed entries).

Other members. Genes: CHS-D (E2JAP0), CHS-E (E2JAR3)
